L-isoleucine biosynthesis in Helicobacter cetorum MIT 99-5656

Class: Amino-acid biosynthesis. Proteins placed by automatic annotation (unreviewed entries).

Sub-pathway: L-isoleucine from 2-oxobutanoate
Step 2 of 4: ketol-acid reductoisomerase (NADP(+)) (EC 1.1.1.86); ketol-acid reductoisomerase [NAD(P)(+)] (EC 1.1.1.383). Genes: ilvC (HCD_02135, I0ER82)
  (2R)-2,3-dihydroxy-3-methylbutanoate + NADP(+) = (2S)-2-acetolactate + NADPH + H(+) [RHEA:22068]
  (2R,3R)-2,3-dihydroxy-3-methylpentanoate + NADP(+) = (S)-2-ethyl-2-hydroxy-3-oxobutanoate + NADPH + H(+) [RHEA:13493]
Step 4 of 4: branched-chain-amino-acid transaminase (EC 2.6.1.42). Genes: HCD_04675 (I0ESM2)
  L-isoleucine + 2-oxoglutarate = (S)-3-methyl-2-oxopentanoate + L-glutamate [RHEA:24801]
  L-leucine + 2-oxoglutarate = 4-methyl-2-oxopentanoate + L-glutamate [RHEA:18321]
  L-valine + 2-oxoglutarate = 3-methyl-2-oxobutanoate + L-glutamate [RHEA:24813]
